D-glycero-D-manno-heptose 7-phosphate biosynthesis in Pontibacter virosus

Class: Carbohydrate biosynthesis. Proteins placed by automatic annotation (unreviewed entries).

Sub-pathway: D-glycero-alpha-D-manno-heptose 7-phosphate and D-glycero-beta-D-manno-heptose 7-phosphate from sedoheptulose 7-phosphate
Step 1 of 1: D-sedoheptulose-7-phosphate isomerase (EC 5.3.1.28). Genes: gmhA (C8E01_11221, A0A2U1AS49)
  2 D-sedoheptulose 7-phosphate = D-glycero-alpha-D-manno-heptose 7-phosphate + D-glycero-beta-D-manno-heptose 7-phosphate [RHEA:27489]
